Pyridoxine 5'-phosphate biosynthesis in Flavobacterium piscinae

Class: Cofactor biosynthesis. Proteins placed by automatic annotation (unreviewed entries).

Sub-pathway: pyridoxine 5'-phosphate from D-erythrose 4-phosphate
Step 3 of 5: phosphoserine transaminase (EC 2.6.1.52). Genes: serC (EQG68_06970, A0A4Q1KR69)
  O-phospho-L-serine + 2-oxoglutarate = 3-phosphooxypyruvate + L-glutamate [RHEA:14329]
  4-(phosphooxy)-L-threonine + 2-oxoglutarate = (R)-3-hydroxy-2-oxo-4-phosphooxybutanoate + L-glutamate [RHEA:16573]
Step 5 of 5: pyridoxine 5'-phosphate synthase (EC 2.6.99.2). Genes: pdxJ (EQG68_12240, A0A4Q1KJ01)
  3-amino-2-oxopropyl phosphate + 1-deoxy-D-xylulose 5-phosphate = pyridoxine 5'-phosphate + phosphate + 2 H2O + H(+) [RHEA:15265]
